Organism: Chryseobacterium oleae. Proteins placed by automatic annotation (unreviewed entries).

Sub-pathway: UDP-alpha-D-glucuronate from UDP-alpha-D-glucose
Step 1 of 1: UDP-glucose 6-dehydrogenase (EC 1.1.1.22). Genes: SAMN05421594_2906 (A0A1I4ZDW5)
  UDP-alpha-D-glucose + 2 NAD(+) + H2O = UDP-alpha-D-glucuronate + 2 NADH + 3 H(+) [RHEA:23596]

Pathway: UDP-alpha-D-glucuronate biosynthesis (nucleotide-sugar biosynthesis) in Chryseobacterium oleae.
